Solute transport > primary active transport > P-type ATPase superfamily > P3 family
Solanum lycopersicum, MapMan bin assignment (MapMan store resource 539)

Identifier: 24.1.2.3
Parent bin: Solute transport > primary active transport > P-type ATPase superfamily
Child terms with annotated genes: Solute transport > primary active transport > P-type ATPase superfamily > P3 family > P3A-type proton-translocating ATPase (AHA) (8)

Solute transport > primary active transport > P-type ATPase superfamily > P3 family > P3A-type proton-translocating ATPase (AHA) (8):
LHA1 LHA2 LHA4 LOC101247697 LOC101266320 LOC101267257 Solyc07g005033 Solyc07g005037
